xyloglucan degradation II (exoglucanase) in Roseitalea porphyridii
Subsystem of Roseitalea-porphyridii (paromita98/RECONSTRUCTION-OF-GENOME-SCALE-METABOLIC-MODEL), a genome-scale metabolic model of Roseitalea porphyridii. It holds 16 reactions and 2 genes.

1. glycosyl hydrolase family 35 protein, EC 3.2.1.23
   H2O + Lactose-6-phosphate → Phosphate + LACT  (cytosol)
   Genes: NZ_CP036532_1_1730746_1729448 or NZ_CP036532_1_651672_653231

2. Lactose galactohydrolase, EC 3.2.1.23
   H2O + LACT → D-Glucose + Galactose  (cytosol)
   Genes: NZ_CP036532_1_1730746_1729448 or NZ_CP036532_1_651672_653231

3. Lactose galactohydrolase, EC 3.2.1.23
   H2O + LACT → Galactose + ALPHA-D-GLUCOSE  (cytosol)
   Genes: NZ_CP036532_1_1730746_1729448 or NZ_CP036532_1_651672_653231

4. Lactose galactohydrolase, EC 3.2.1.23
   H2O + LACT → beta D-Galactose + ALPHA-D-GLUCOSE  (cytosol)
   Genes: NZ_CP036532_1_1730746_1729448 or NZ_CP036532_1_651672_653231

5. Lactase, EC 3.2.1.23
   H2O + LACT → beta-D-Glucose + beta D-Galactose  (cytosol)
   Genes: NZ_CP036532_1_1730746_1729448 or NZ_CP036532_1_651672_653231

6. beta-D-Galactosyl-1,4-beta-D-glucosylceramide galactohydrolase, EC 3.2.1.23
   H2O + LacCer → beta D-Galactose + Glucocerebroside  (cytosol)
   Genes: NZ_CP036532_1_1730746_1729448 or NZ_CP036532_1_651672_653231

7. 3-Ketolactose galactohydrolase, EC 3.2.1.23
   H2O + 3-Ketolactose → beta-D-Glucose + 3-Keto-beta-D-galactose  (cytosol)
   Genes: NZ_CP036532_1_1730746_1729448 or NZ_CP036532_1_651672_653231

8. Gal-beta1->3GalNAc-beta1->4Gal-beta1->4Glc-beta1->1'Cer galactohydrolase, EC 3.2.1.23
   H2O + GA1 → Galactose + GA2  (cytosol)
   Genes: NZ_CP036532_1_1730746_1729448 or NZ_CP036532_1_651672_653231

9. glycosyl hydrolase family 35 protein, EC 3.2.1.23
   H2O + GM1 ⇌ Galactose + GM2  (cytosol)
   Genes: NZ_CP036532_1_1730746_1729448 or NZ_CP036532_1_651672_653231

10. beta-D-Galactosyl-1,4-beta-D-glucosylceramide galactohydrolase, EC 3.2.1.23
   H2O + LacCer → Galactose + Glucocerebroside  (cytosol)
   Genes: NZ_CP036532_1_1730746_1729448 or NZ_CP036532_1_651672_653231

11. D-Galactosyl-N-acetyl-D-galactosaminyl-(N-acetylneuraminyl)-D- galactosyl-D-glucosylceramide galactohydrolase, EC 3.2.1.23
   H2O + GM1 → Galactose + GM2  (cytosol)
   Genes: NZ_CP036532_1_1730746_1729448 or NZ_CP036532_1_651672_653231

12. R06099, EC 3.2.1.23
   H2O + LacCer → Glucocerebroside + alpha-D-Galactose  (cytosol)
   Genes: NZ_CP036532_1_1730746_1729448 or NZ_CP036532_1_651672_653231

13. D-Galactosyl-N-acetyl-D-galactosaminyl-(N-acetylneuraminyl)-D- galactosyl-D-glucosylceramide galactohydrolase, EC 3.2.1.23
   H2O + GM1 → beta D-Galactose + GM2  (cytosol)
   Genes: NZ_CP036532_1_1730746_1729448 or NZ_CP036532_1_651672_653231

14. D-Galactosyl-N-acetyl-D-galactosaminyl-(N-acetylneuraminyl)-D- galactosyl-D-glucosylceramide galactohydrolase, EC 3.2.1.23
   H2O + GM1 → GM2 + alpha-D-Galactose  (cytosol)
   Genes: NZ_CP036532_1_1730746_1729448 or NZ_CP036532_1_651672_653231

15. Gal-beta1->3GalNAc-beta1->4Gal-beta1->4Glc-beta1->1'Cer galactohydrolase, EC 3.2.1.23
   H2O + GA1 → beta D-Galactose + GA2  (cytosol)
   Genes: NZ_CP036532_1_1730746_1729448 or NZ_CP036532_1_651672_653231

16. Gal-beta1->3GalNAc-beta1->4Gal-beta1->4Glc-beta1->1'Cer galactohydrolase, EC 3.2.1.23
   H2O + GA1 → GA2 + alpha-D-Galactose  (cytosol)
   Genes: NZ_CP036532_1_1730746_1729448 or NZ_CP036532_1_651672_653231

Genes: NZ_CP036532_1_1730746_1729448, NZ_CP036532_1_651672_653231